Organism: Trichoderma citrinoviride. Proteins placed by automatic annotation (unreviewed entries).

Sub-pathway: L-alanine and anthranilate from L-kynurenine
Step 1 of 1: kynureninase (EC 3.7.1.3). Genes: BNA5 (BBK36DRAFT_1167375, A0A2T4BFU1)
  L-kynurenine + H2O = anthranilate + L-alanine + H(+) [RHEA:16813]
  3-hydroxy-L-kynurenine + H2O = 3-hydroxyanthranilate + L-alanine + H(+) [RHEA:25143]

Pathway: L-kynurenine degradation (amino-acid degradation) in Trichoderma citrinoviride.
